293424.8 (emmamglass/bacterialvaginosis_interactions): Purine metabolism
Organism: uncultured Gardnerella sp.
58 reactions and 48 genes.
The model file names no subsystems; reactions are grouped by the subsystem or pathway that their identifiers have in BiGG, VMH, KEGG or MetaCyc, so a group may be only a fragment of its pathway.
Gene identifiers with a prefix, such as gvg:HMPREF0421_20873, appear to be sequence matches in KEGG and can belong to other species.

1. Phosphoribosylaminoimidazole-Succinocarboxamide Synthetase (rxn37546_c), EC 6.3.2.6
   ATP + L-Aspartate + 5'-Phosphoribosyl-4-carboxy-5-aminoimidazole -> ADP + Phosphate + 2 H+ + SAICAR  (cytosol)
   Genes: gvg:HMPREF0421_20873

2. 6-N-(1,2-Dicarboxyethyl)Amp Amp-Lyase (rxn35698_c), EC 4.3.2.2
   SAICAR <-> Fumarate + AICAR  (cytosol)
   Genes: gva:HMPREF0424_0707

3. 6-N-(1,2-dicarboxyethyl)AMP AMP-lyase (rxn27708_c), EC 4.3.2.2
   Adenylosuccinate <-> AMP + Fumarate  (cytosol)
   Genes: gva:HMPREF0424_0707

4. 10-Formyltetrahydrofolate:5'-phosphoribosyl-5-amino-4- (rxn27692_c), EC 2.1.2.3
   10-Formyltetrahydrofolate + AICAR <-> FAICAR + Tetrahydrofolate  (cytosol)
   Genes: gvh:HMPREF9231_0718

5. Phosphoribosylglycinamide Formyltransferase (rxn32750_c), EC 2.1.2.2
   10-Formyltetrahydrofolate + GAR <-> H+ + Tetrahydrofolate + N-Formyl-GAR  (cytosol)
   Genes: gva:HMPREF0424_1029

6. Phosphoribosylformylglycinamidine Synthase (rxn32174_c), EC 6.3.5.3
   H2O + ATP + L-Glutamine + N-Formyl-GAR -> ADP + Phosphate + L-Glutamate + H+ + 5'-Phosphoribosylformylglycinamidine  (cytosol)
   Genes: gva:HMPREF0424_1031

7. Phosphoribosylformylglycinamidine Cyclo-Ligase (rxn32851_c), EC 6.3.3.1
   5'-Phosphoribosylformylglycinamidine + ATP <-> AIR + ADP + Phosphate + H+  (cytosol)
   Genes: gvh:HMPREF9231_0692

8. 5-Amino-1-(5-Phospho-D-Ribosyl)Imidazole:Carbon-Dioxide Ligase (Adp-Forming) (rxn05114_c), EC 6.3.4.18
   ATP + H2CO3 + AIR -> 5-phosphoribosyl-5-carboxyaminoimidazole + ADP + Phosphate + 2 H+  (cytosol)
   Genes: gvg:HMPREF0421_20882

9. IMP 1,2-hydrolase (decyclizing) (rxn30710_c), EC 2.1.2.3, 3.5.4.10
   FAICAR -> H2O + IMP  (cytosol)
   Genes: gvh:HMPREF9231_0718

10. IMP dehydrogenase (rxn27944_c), EC 1.1.1.205
   IMP + H2O + NAD <-> XMP + NADH + H+  (cytosol)
   Genes: bed:BTURN675_524 or gvh:HMPREF9231_0768 or gvg:HMPREF0421_20943

11. Gmp Synthetase (rxn27919_c), EC 6.3.4.1, 6.3.5.2
   ATP + NH3 + XMP -> PPi + AMP + 3 H+ + GMP  (cytosol)
   Genes: gvh:HMPREF9231_0973

12. Guanylate Kinase (rxn32176_c), EC 2.7.4.8
   ATP + H+ + GMP <-> ADP + GDP  (cytosol)
   Genes: gva:HMPREF0424_0915

13. 5'-AMP nucleotidase (rxn30908_c), EC 3.1.3.5
   H2O + GMP <-> Guanosine + Phosphate  (cytosol)
   Genes: bih:BIP78_1623

14. GMP synthase (rxn38134_c), EC 6.3.5.2
   H2O + ATP + L-Glutamine + XMP -> PPi + AMP + L-Glutamate + 3 H+ + GMP  (cytosol)
   Genes: gvh:HMPREF9231_0973

15. Xanthosine 5'-Phosphate Phosphohydrolase (rxn33762_c), EC 3.1.3.5
   H2O + XMP -> Xanthosine + Phosphate  (cytosol)
   Genes: bih:BIP78_1623

16. ADENYLOSUCCINATE-SYNTHASE-RXN (rxn27686_c), EC 6.3.4.4
   GTP + L-Aspartate + IMP -> Adenylosuccinate + Phosphate + GDP + 2 H+  (cytosol)
   Genes: gva:HMPREF0424_0115

17. 5'-AMP nucleotidase (rxn30907_c), EC 3.1.3.5, 3.1.3.99
   H2O + IMP <-> Inosine + Phosphate  (cytosol)
   Genes: bih:BIP78_1623

18. Adenylate Cyclase, Nucleus (rxn35429_c), EC 4.6.1.1
   ATP -> cAMP + PPi + H+  (cytosol)
   Genes: arp:NIES39_A07050 or same:SAMCFNEI73_pA0217 or aba:Acid345_2395 or ter:Tery_3412

19. Guanylate Cyclase, Nucleus (rxn35443_c), EC 4.6.1.1, 4.6.1.2
   GTP -> cGMP + PPi + H+  (cytosol)
   Genes: arp:NIES39_A07050 or same:SAMCFNEI73_pA0217 or aba:Acid345_2395 or ter:Tery_3412

20. Sulfate Adenylyltransferase (rxn33490_c), EC 2.7.7.4
   APS + PPi -> Sulfate + ATP  (cytosol)
   Genes: gak:X907_0578 or bgz:XH91_06245

21. Adenylylsulfate Kinase (rxn27688_c), EC 2.7.1.25
   ATP + APS <-> 3-phosphoadenylylsulfate + ADP + H+  (cytosol)
   Genes: gak:X907_0578 or cgd:CR3_0514 or bgz:XH91_06245

22. Hypoxanthine Phosphoribosyltransferase (rxn32969_c), EC 2.4.2.8
   HYXN + PRPP -> PPi + H+ + IMP  (cytosol)
   Genes: gva:HMPREF0424_1133

23. Diphosphate 5-Phospho-Alpha-D-Ribosyltransferase (rxn32386_c), EC 2.4.2.22, 2.4.2.7, 2.4.2.8
   PRPP + Guanine -> GMP + PPi + H+  (cytosol)
   Genes: gva:HMPREF0424_1133 or gva:HMPREF0424_0364 or syf:Synpcc7942_2454 or gvg:HMPREF0421_20854

24. APS:ATP adenylyltransferase (rxn35431_c), EC 2.7.7.53
   ATP + APS -> AppppA + Sulfate + H+  (cytosol)
   Genes: cef:CE0265

25. P1,P4-Bis(5'-Adenosyl)-Tetraphosphate Adenylohydrolase (rxn00133_c), EC 3.6.1.17, 3.6.1.61
   H2O + AppppA <-> ATP + AMP + H+  (cytosol)
   Genes: pas:Pars_2202

26. ADP:ATP adenylyltransferase (rxn35428_c), EC 2.7.7.53
   ATP + ADP -> Phosphate + H+ + AppppA  (cytosol)
   Genes: cef:CE0265

27. Glutamine Ribosylpyrophosphate 5-Phosphate Amidotransferase (rxn28100_c), EC 2.4.2.14
   H2O + L-Glutamine + PRPP -> 5-Phosphoribosylamine + PPi + L-Glutamate + H+  (cytosol)
   Genes: gva:HMPREF0424_1032

28. Phosphoribosylglycinamide Synthetase (rxn27916_c), EC 6.3.4.13
   Glycine + ATP + 5-Phosphoribosylamine -> ADP + Phosphate + H+ + GAR  (cytosol)
   Genes: gva:HMPREF0424_1034

29. Guanine Deaminase (rxn33256_c), EC 3.5.4.3
   H2O + H+ + Guanine -> NH3 + XAN  (cytosol)
   Genes: rru:Rru_A0650

30. Xmp:Pyrophosphate Phosphoribosyltransferase (rxn33365_c), EC 2.4.2.22, 2.4.2.8
   XAN + PRPP -> PPi + H+ + XMP  (cytosol)
   Genes: gva:HMPREF0424_1133 or gva:HMPREF0424_0364

31. 3.6.4.9-RXN (rxn38233_c), EC 3.6.1.15, 3.6.1.3, 3.6.1.5
   H2O + ATP -> ADP + Phosphate + H+  (cytosol)
   Genes: saf:SULAZ_1426 or son:SO_1689 or ckn:Calkro_0350

32. 2'-Deoxyguanosine 5'-diphosphate:oxidized-thioredoxin (rxn30429_c), EC 1.17.4.1
   GDP + trdrd <-> dGDP + H2O + trdox  (cytosol)
   Genes: gva:HMPREF0424_0177 or naa:Nps_03390 or gvg:HMPREF0421_21333

33. Dgmp Phosphotransferase (rxn32939_c), EC 2.7.4.12, 2.7.4.8
   dGMP + ATP + H+ <-> ADP + dGDP  (cytosol)
   Genes: gva:HMPREF0424_0915

34. dATP:pyruvate O2-phosphotransferase (rxn35430_c), EC 2.7.1.40
   Phosphoenolpyruvate + H+ + dGDP <-> Pyruvate + dGTP  (cytosol)
   Genes: gva:HMPREF0424_0607

35. GTP:pyruvate 2-O-phosphotransferase (rxn35442_c), EC 2.7.1.40
   GDP + Phosphoenolpyruvate + H+ <-> Pyruvate + GTP  (cytosol)
   Genes: gva:HMPREF0424_0607

36. dATP:pyruvate 2-O-phosphotransferase (rxn35439_c), EC 2.7.1.40
   Phosphoenolpyruvate + H+ + dADP <-> dATP + Pyruvate  (cytosol)
   Genes: gva:HMPREF0424_0607

37. 2'-Deoxyguanosine 5'-triphosphate diphosphohydrolase (rxn32974_c), EC 3.6.1.-, 3.6.1.19
   dGTP + H2O -> PPi + 2 H+ + dGMP  (cytosol)
   Genes: cst:CLOST_0588 or gva:HMPREF0424_0340

38. 2'-Deoxyguanosine 5'-monophosphate phosphohydrolase (rxn32378_c), EC 3.1.3.5
   H2O + dGMP -> Deoxyguanosine + Phosphate  (cytosol)
   Genes: bih:BIP78_1623

39. dGTP triphosphohydrolase (rxn01352_c), EC 3.1.5.1
   H2O + dGTP <-> Triphosphate + Deoxyguanosine + H+  (cytosol)
   Genes: gva:HMPREF0424_1051

40. 2'-Deoxyadenosine 5'-diphosphate:oxidized-thioredoxin (rxn30428_c), EC 1.17.4.1
   ADP + trdrd <-> dADP + H2O + trdox  (cytosol)
   Genes: gva:HMPREF0424_0177 or naa:Nps_03390 or gvg:HMPREF0421_21333

41. Atp:Damp Phosphotransferase (rxn32473_c), EC 2.7.4.11, 2.7.4.3
   ATP + H+ + dAMP <-> ADP + dADP  (cytosol)
   Genes: gvg:HMPREF0421_21262

42. 1-(5'-Phosphoribosyl)-5-Amino-4-Imidazolecarboxamide:Pyrophosphate Phosphoribosyltransferase (rxn03039_c), EC 2.4.2.7
   5-Amino-4-imidazolecarboxyamide + PRPP -> AICAR + PPi + H+  (cytosol)
   Genes: syf:Synpcc7942_2454 or gvg:HMPREF0421_20854

43. 2'-Deoxyinosine-5'-triphosphate pyrophosphohydrolase (rxn02518_c), EC 3.6.1.-, 3.6.1.19
   dITP + H2O -> dIMP + PPi + 2 H+  (cytosol)
   Genes: cst:CLOST_0588 or gva:HMPREF0424_0340

44. GTP diphosphohydrolase (diphosphate-forming) (rxn33568_c), EC 3.6.1.19, 3.6.1.8
   H2O + GTP -> PPi + 2 H+ + GMP  (cytosol)
   Genes: cst:CLOST_0588 or gva:HMPREF0424_0340

45. Inosine 5'-triphosphate pyrophosphohydrolase (rxn32148_c), EC 3.6.1.-, 3.6.1.19, 3.6.1.8
   ITP + H2O -> PPi + 2 H+ + IMP  (cytosol)
   Genes: cst:CLOST_0588 or gva:HMPREF0424_0340

46. 5'-Nucleotidase (rxn31973_c), EC 3.1.3.5
   H2O + AMP -> Adenosine + Phosphate  (cytosol)
   Genes: bih:BIP78_1623

47. 2'-Deoxyadenosine 5'-monophosphate phosphohydrolase (rxn33474_c), EC 3.1.3.5
   dAMP + H2O -> Deoxyadenosine + Phosphate  (cytosol)
   Genes: bih:BIP78_1623

48. Adenylokinase (rxn27685_c), EC 2.7.4.3
   ATP + AMP + H+ <-> 2 ADP  (cytosol)
   Genes: gvg:HMPREF0421_21262

49. 5-carboxyamino-1-(5-phospho-D-ribosyl)imidazole carboxymutase (rxn05115_c), EC 5.4.99.18
   5'-Phosphoribosyl-4-carboxy-5-aminoimidazole -> 5-phosphoribosyl-5-carboxyaminoimidazole + H+  (cytosol)
   Genes: gva:HMPREF0424_1038

50. Gtp Diphosphokinase (rxn33193_c), EC 2.7.6.5
   ATP + GTP <-> AMP + 2 H+ + Guanosine 5'-triphosphate,3'-diphosphate  (cytosol)
   Genes: gvg:HMPREF0421_20625 or gva:HMPREF0424_1091 or gvh:HMPREF9231_0928

51. Guanosine-5'-Triphosphate,3'-Diphosphate Pyrophosphatase (rxn33412_c), EC 3.6.1.11, 3.6.1.40
   Guanosine 5'-triphosphate,3'-diphosphate + H2O -> Guanosine 3',5'-bis(diphosphate) + Phosphate + H+  (cytosol)
   Genes: gvg:HMPREF0421_20721

52. Guanosine-3',5'-bis(diphosphate) 3'-pyrophosphohydrolase (rxn33062_c), EC 3.1.7.2
   H2O + Guanosine 3',5'-bis(diphosphate) -> PPi + GDP  (cytosol)
   Genes: gvg:HMPREF0421_20625 or gvh:HMPREF9231_0928

53. Adp-Ribose Pyrophosphatase (rxn28560_c), EC 3.6.1.-, 3.6.1.13, 3.6.1.21
   ADPribose + H2O -> AMP + 2 H+ + ribose-5-phosphate  (cytosol)
   Genes: abf:AMK58_07700

54. Amp Phosphoribohydrolase (rxn15018_c), EC 3.2.2.4
   H2O + AMP <-> alpha-D-Ribose 5-phosphate + Adenine  (cytosol)
   Genes: lus:E5843_10880

55. ADENPRIBOSYLTRAN-RXN (rxn38024_c), EC 2.4.2.7, 2.4.2.8
   Adenine + PRPP -> PPi + AMP + H+  (cytosol)
   Genes: gva:HMPREF0424_1133 or syf:Synpcc7942_2454 or gvg:HMPREF0421_20854

56. P1,P4-Bis(5'-nucleosyl)-tetraphosphate nucleotidohydrolase (rxn02020_c), EC 3.6.1.17
   XppppX + H2O -> H+ + XMP + XTP  (cytosol)
   Genes: pas:Pars_2202

57. XTP pyrophosphohydrolase (rxn01962_c), EC 3.6.1.-, 3.6.1.19, 3.6.1.66
   XTP + H2O -> PPi + 2 H+ + XMP  (cytosol)
   Genes: cst:CLOST_0588 or gva:HMPREF0424_0340

58. Bis(5'-Nucleosyl)-Tetraphosphatase (Asymmetrical) (rxn32324_c), EC 3.6.1.17
   GppppG + H2O -> GTP + H+ + GMP  (cytosol)
   Genes: pas:Pars_2202